UMP biosynthesis via salvage pathway in Marinobacter vinifirmus

Class: Pyrimidine metabolism. Proteins placed by automatic annotation (unreviewed entries).

Sub-pathway: UMP from uracil
Step 1 of 1: uracil phosphoribosyltransferase (EC 2.4.2.9). Genes: upp (B9Q17_06680, A0A259VYD7)
  UMP + diphosphate = 5-phospho-alpha-D-ribose 1-diphosphate + uracil [RHEA:13017]
